Pathway: Sphingolipid metabolism - Chryseobacterium indoltheticum
KEGG pathway cil00600
Organism: Chryseobacterium indoltheticum (Prokaryotes > Bacteria > Bacteroidota > Chryseobacterium)
The steps and any description are KEGG's general ones. This genome's genes are matched to them by orthology.
Class: Metabolism > Lipid metabolism

Reactions:
  Glucosylceramide => N-Acylsphingosine. Glucosylceramide + H2O <=> D-Glucose + N-Acylsphingosine (R01498, EC 3.2.1.45). Catalysed by glucosylceramidase: EG358_11515, EG358_11530.
  Gangliotriaosylceramide-II3 sulfate => Lactosylceramide sulfate. Gangliotriaosylceramide-II3 sulfate + H2O <=> Lactosylceramide sulfate + N-Acetyl-D-galactosamine (R12963, EC 3.2.1.52). Catalysed by hexosaminidase: EG358_09070.
  Globoside => alpha-D-Galactosyl-(1->4)-beta-D-galactosyl-(1->4)-beta-D-glucosyl-(1<->1)-ceramide. alpha-D-Galactosyl-(1->4)-beta-D-galactosyl-(1->4)-beta-D-glucosyl-(1<->1)-ceramide + N-Acetyl-D-galactosamine <=> Globoside + H2O (R04184, EC 3.2.1.52). Catalysed by hexosaminidase: EG358_09070.
  N-Acetyl-D-galactosaminyl-(N-acetylneuraminyl)-D-galactosyl-D-glucosylceramide => GM3. N-Acetyl-D-galactosaminyl-(N-acetylneuraminyl)-D-galactosyl-D-glucosylceramide + H2O <=> GM3 + N-Acetyl-D-galactosamine (R04586, EC 3.2.1.52). Catalysed by hexosaminidase: EG358_09070.
  GA2 => Lactosylceramide. GA2 + H2O <=> Lactosylceramide + N-Acetyl-D-galactosamine (R03492, EC 3.2.1.52). Catalysed by hexosaminidase: EG358_09070.
  D-Glucosylsphingosine => Sphingosine. D-Glucosylsphingosine + H2O <=> D-Glucose + Sphingosine (R13178, EC 3.2.1.45). Catalysed by glucosylceramidase: EG358_11515, EG358_11530.
